# Protein modification > lipidation > N-terminal myristoylation

Organism: Glycine max
Source: MapMan bin assignment (MapMan store resource 533)

Protein modification > lipidation > N-terminal myristoylation > N-myristoyltransferase (4):
LOC100817419 LOC100787291 LOC100776780 LOC100789104

Identifier: 18.3.1
Parent bin: Protein modification > lipidation
Child terms with annotated genes: Protein modification > lipidation > N-terminal myristoylation > N-myristoyltransferase (4)
